Pathway: Virion - Adenovirus - Taeniopygia guttata (zebra finch)
KEGG pathway tgu03267
Organism: Taeniopygia guttata (zebra finch) (Eukaryotes > Animals > Birds > Passeriformes)
Projected from a reference pathway through KEGG orthologs, so not all of it need apply to this organism.
Class: Genetic Information Processing > Information processing in viruses

## Genes
CD80 (100223361): T-lymphocyte activation antigen CD80 isoform X1 [K05412]
CD86 (100218239): T-lymphocyte activation antigen CD86 isoform X2 [K05413]
CXADR (100225259): coxsackievirus and adenovirus receptor [K06788]
